# Citrate cycle (TCA cycle) - Shewanella oncorhynchi
KEGG pathway sog00020
Organism: Shewanella oncorhynchi (Prokaryotes > Bacteria > other Gammaproteobacteria > Shewanella)
Genes are placed on KEGG's reference pathway by orthology. The organism may not use every step.
Class: Metabolism > Carbohydrate metabolism

Citrate cycle (TCA cycle, Krebs cycle) (module M00009, complete in this genome):
Step 1: Acetyl-CoA + Oxaloacetate <=> Citrate. Citrate + CoA <=> Acetyl-CoA + H2O + Oxaloacetate (R00351, EC 2.3.3.1, 2.3.3.5). Catalysed by citrate synthase: RA178_09930; 2-methylcitrate synthase: prpC (RA178_20435).
Step 2: Citrate <=> Isocitrate. Citrate <=> cis-Aconitate + H2O (R01325, EC 4.2.1.3). Catalysed by aconitate hydratase 2 / 2-methylisocitrate dehydratase: acnB (RA178_19770). Then: Isocitrate <=> cis-Aconitate + H2O (R01900, EC 4.2.1.3). Catalysed by aconitate hydratase 2 / 2-methylisocitrate dehydratase: acnB. Alternatively: Citrate <=> Isocitrate (R01324, EC 4.2.1.3). Catalysed by aconitate hydratase 2 / 2-methylisocitrate dehydratase: acnB.
Step 3: Isocitrate => 2-Oxoglutarate. Isocitrate + NADP+ <=> Oxalosuccinate + NADPH + H+ (R01899, EC 1.1.1.42). Catalysed by isocitrate dehydrogenase: RA178_10150. Then: Oxalosuccinate <=> 2-Oxoglutarate + CO2 (R00268, EC 1.1.1.42). Catalysed by isocitrate dehydrogenase: RA178_10150. Alternatively: Isocitrate + NADP+ <=> 2-Oxoglutarate + CO2 + NADPH + H+ (R00267, EC 1.1.1.42). Catalysed by isocitrate dehydrogenase: RA178_10150. Alternatively: Isocitrate + NAD+ <=> 2-Oxoglutarate + CO2 + NADH + H+ (R00709, EC 1.1.1.41). Catalysed by isocitrate dehydrogenase (NAD+): RA178_15595.
Step 4: 2-Oxoglutarate + Enzyme N6-(lipoyl)lysine => [Dihydrolipoyllysine-residue succinyltransferase] S-succinyldihydrolipoyllysine. 2-Oxoglutarate + Thiamin diphosphate <=> 3-Carboxy-1-hydroxypropyl-ThPP + CO2 (R00621, EC 1.2.4.2). Catalysed by 2-oxoglutarate dehydrogenase E1 component: sucA (RA178_09955). Then: 3-Carboxy-1-hydroxypropyl-ThPP + Enzyme N6-(lipoyl)lysine <=> [Dihydrolipoyllysine-residue succinyltransferase] S-succinyldihydrolipoyllysine + Thiamin diphosphate (R03316, EC 1.2.4.2). Catalysed by 2-oxoglutarate dehydrogenase E1 component: sucA. Alternatively: 2-Oxoglutarate + Enzyme N6-(lipoyl)lysine <=> [Dihydrolipoyllysine-residue succinyltransferase] S-succinyldihydrolipoyllysine + CO2 (R01700, EC 1.2.4.2). Catalysed by 2-oxoglutarate dehydrogenase E1 component: sucA.
Step 5: [Dihydrolipoyllysine-residue succinyltransferase] S-succinyldihydrolipoyllysine <=> Succinyl-CoA + Enzyme N6-(dihydrolipoyl)lysine. Succinyl-CoA + Enzyme N6-(dihydrolipoyl)lysine <=> CoA + [Dihydrolipoyllysine-residue succinyltransferase] S-succinyldihydrolipoyllysine (R02570, EC 2.3.1.61). Catalysed by 2-oxoglutarate dehydrogenase E2 component (dihydrolipoamide succinyltransferase): odhB (RA178_09960).
Step 6: Enzyme N6-(dihydrolipoyl)lysine <=> Enzyme N6-(lipoyl)lysine. Enzyme N6-(dihydrolipoyl)lysine + NAD+ <=> Enzyme N6-(lipoyl)lysine + NADH + H+ (R07618, EC 1.8.1.4). Catalysed by dihydrolipoyl dehydrogenase: lpdA (RA178_19800).
Step 7: Succinyl-CoA <=> Succinate. ATP + Succinate + CoA <=> ADP + Orthophosphate + Succinyl-CoA (R00405, EC 6.2.1.5). Catalysed by succinyl-CoA synthetase alpha subunit: sucD (RA178_09970); succinyl-CoA synthetase beta subunit: sucC (RA178_09965).
Step 8: Succinate <=> Fumarate. Quinone + Succinate <=> Hydroquinone + Fumarate (R02164, EC 1.3.5.1). Catalysed by succinate dehydrogenase flavoprotein subunit: RA178_03020, RA178_19935; succinate dehydrogenase flavoprotein subunit: sdhA (RA178_09945); succinate dehydrogenase iron-sulfur subunit: RA178_09950; succinate dehydrogenase cytochrome b subunit: sdhC (RA178_09935); succinate dehydrogenase membrane anchor subunit: sdhD (RA178_09940); succinate dehydrogenase iron-sulfur subunit: RA178_03015, RA178_19930; succinate dehydrogenase subunit C: RA178_03025, RA178_19940, RA178_19945.
Step 9: Fumarate <=> (S)-Malate. (S)-Malate <=> Fumarate + H2O (R01082, EC 4.2.1.2). Catalysed by fumarate hydratase, class I: RA178_12605; fumarate hydratase, class II: fumC (RA178_02805).
Step 10: (S)-Malate <=> Oxaloacetate. (S)-Malate + NAD+ <=> Oxaloacetate + NADH + H+ (R00342, EC 1.1.1.37). Catalysed by malate dehydrogenase: mdh (RA178_18595).

Pyruvate oxidation, pyruvate => acetyl-CoA (module M00307, complete in this genome):
Step 1: Pyruvate + Thiamin diphosphate => 2-(alpha-Hydroxyethyl)thiamine diphosphate. Pyruvate + Thiamin diphosphate <=> 2-(alpha-Hydroxyethyl)thiamine diphosphate + CO2 (R00014, EC 1.2.4.1). Catalysed by pyruvate dehydrogenase E1 component: aceE (RA178_19810).
Step 2: 2-(alpha-Hydroxyethyl)thiamine diphosphate + Enzyme N6-(lipoyl)lysine <=> [Dihydrolipoyllysine-residue acetyltransferase] S-acetyldihydrolipoyllysine + Thiamin diphosphate (R03270, EC 1.2.4.1). Catalysed by pyruvate dehydrogenase E1 component: aceE.
Step 3: [Dihydrolipoyllysine-residue acetyltransferase] S-acetyldihydrolipoyllysine <=> Acetyl-CoA + Enzyme N6-(dihydrolipoyl)lysine. Acetyl-CoA + Enzyme N6-(dihydrolipoyl)lysine <=> CoA + [Dihydrolipoyllysine-residue acetyltransferase] S-acetyldihydrolipoyllysine (R02569, EC 2.3.1.12). Catalysed by pyruvate dehydrogenase E2 component (dihydrolipoyllysine-residue acetyltransferase): aceF (RA178_19805).
- Alternative to steps 1-3: Pyruvate => Acetyl-CoA. Pyruvate + CoA + NAD+ <=> Acetyl-CoA + CO2 + NADH + H+ (R00209, EC 1.2.1.104). Catalysed by pyruvate dehydrogenase E1 component: aceE; dihydrolipoyl dehydrogenase: lpdA; pyruvate dehydrogenase E2 component (dihydrolipoyllysine-residue acetyltransferase): aceF.
Step 4: Enzyme N6-(dihydrolipoyl)lysine <=> Enzyme N6-(lipoyl)lysine. Reaction R07618 (lpdA), as in step 6 of module M00009.

Further reactions:
- Oxaloacetate => Phosphoenolpyruvate. ATP + Oxaloacetate <=> ADP + Phosphoenolpyruvate + CO2 (R00341, EC 4.1.1.49). Catalysed by phosphoenolpyruvate carboxykinase (ATP): RA178_00770.
- Fumarate <=> Succinate. Succinate + 2 Ferricytochrome c <=> Fumarate + 2 Ferrocytochrome c (R13137, EC 1.3.2.4). Catalysed by fumarate reductase (cytochrome): fccA (RA178_17680).

Modules complete in this genome:
- Citrate cycle, first carbon oxidation, oxaloacetate => 2-oxoglutarate (M00010)
- Citrate cycle, second carbon oxidation, 2-oxoglutarate => oxaloacetate (M00011)
- Gluconeogenesis, oxaloacetate => fructose-6P (M00003)
- Citrate cycle (TCA cycle, Krebs cycle) (M00009)
- Pyruvate oxidation, pyruvate => acetyl-CoA (M00307)
- Methylcitrate cycle (M00982)
